One subsystem of 9823 (GEMsforTrophicLevels), a genome-scale metabolic model of Sus scrofa: 9 reactions and 9 genes.

- 3-sulfinoalanine + AKG + H+ => 3-sulfinylpyruvic acid + glutamate in the cytosol. HMR_3861 (EC 2.6.1.1), encoded by GOT1.
- 3-sulfinylpyruvic acid + H2O => H+ + pyruvate + sulfite in the cytosol. HMR_3851, no gene assigned.
- 3-sulfinylpyruvic acid + H2O => H+ + pyruvate + sulfite in the mitochondria. HMR_3866, no gene assigned.
- SAM + THF => 5-methyl-THF + SAH in the cytosol. Histamine N-Methyltransferase (EC 2.1.1.8), encoded by HNMT.
- H2O + PAPS => adenylyl sulfate + Pi in the cytosol. HMR_4187 (EC 3.1.3.7), encoded by BPNT1 or BPNT2. PMID 10224133.
- 2 H+ + 4 NADPH + PAPS => activated sulphur + 3 H2O + 4 NADP+ + PAP in the cytosol. HMR_4188, no gene assigned.
- H2O + PAP => AMP + Pi in the cytosol. HMR_4084 (EC 3.1.3.7), encoded by BPNT1 or BPNT2. PMID 10224133.
- dimethylglycine + H+ + SAH => SAM + sarcosine in the cytosol. S-Adenosyl-L-Methionine:Sarcosine N-Methyltransferase (EC 1.5.8.4), encoded by SARDH or DMGDH.
- SAM => activated methyl group + SAH in the cytosol. HMR_4842 (EC 1.2.1.5), encoded by ALDH1A3 or ALDH3A1 or ALDH3B2.

Subsystem: Sulfur metabolism